phosphatidylglycerol biosynthesis I (plastidic)

Organism: Zea mays CML247
Source: MaizeGDB_E2P2_CML247 E2P2 pathway table (computationally predicted pathway/genome database)

Identifier: PWY4FS-7
Pathway class: Phosphatidylglycerol Biosynthesis
Sub-pathways: CDP-diacylglycerol biosynthesis II
Evidence in the reference record: computational

Summary (from the reference record of this pathway):
This pathway occurs in the plastid. Plastid envelop and thylakoid membranes are predominated by glycolipids. Phosphatidylglycerol is the the only phospholipid found in chloroplast thylakoids, and is critical for the structural and functional integrity of the thylakoid membranes. In this pathway, phosphatidylglycerol is assembled de novo from the newly synthesized fatty acids (acyl-ACPs) within the plastid. It is also referred as the prokaryotic pathway. In Arabidopsis, this pathway accounts for about 85% of phosphatidylglycerol in the plastid.

Steps:
[CDP-diacylglycerol biosynthesis II]
1. glycerone phosphate + NAD(P)H + H+ => sn-glycerol 3-phosphate + NAD(P)+ (EC 1.1.1.94; GLYC3PDEHYDROGBIOSYN-RXN)
   no enzyme is linked to this step in the database
2. an acyl-[acyl-carrier protein] + sn-glycerol 3-phosphate => a 2-lysophosphatidate + a soluble [acyl-carrier protein] (EC 2.3.1.15; RXN-10462)
   enzyme: glycerol-3-phosphate 1-O-acyltransferase, encoded by Zm00023ab006190, Zm00023ab025630, Zm00023ab050220, Zm00023ab058380, Zm00023ab065420, Zm00023ab118700, Zm00023ab130940, Zm00023ab140730, Zm00023ab151450, Zm00023ab163380, Zm00023ab177810, Zm00023ab231000, Zm00023ab298470, Zm00023ab332780, Zm00023ab358280, Zm00023ab361990, Zm00023ab369780, Zm00023ab407100
3. a 2-lysophosphatidate + an acyl-[acyl-carrier protein] => a phosphatidate + a soluble [acyl-carrier protein] (EC 2.3.1.51; 1-ACYLGLYCEROL-3-P-ACYLTRANSFER-RXN)
   enzyme: 1-acylglycerol-3-phosphate O-acyltransferase, encoded by Zm00023ab106120, Zm00023ab118000, Zm00023ab155360, Zm00023ab170350, Zm00023ab227010, Zm00023ab300920
4. CTP + a phosphatidate + H+ => a CDP-diacylglycerol + diphosphate (EC 2.7.7.41; CDPDIGLYSYN-RXN)
   enzyme: phosphatidate cytidylyltransferase, encoded by Zm00023ab101020, Zm00023ab102990, Zm00023ab156760, Zm00023ab207270, Zm00023ab214750, Zm00023ab237370, Zm00023ab381610
5. a CDP-diacylglycerol + sn-glycerol 3-phosphate => CMP + a phosphatidylglycerophosphate + H+ (EC 2.7.8.5; PHOSPHAGLYPSYN-RXN)
   enzyme: CDP-diacylglycerol--glycerol-3-phosphate 1-phosphatidyltransferase, encoded by Zm00023ab154970
6. a phosphatidylglycerophosphate + H2O => a phosphatidylglycerol + phosphate (EC 3.1.3.27; PGPPHOSPHA-RXN)
   enzyme: phosphatidylglycerophosphatase, encoded by Zm00023ab154810

Genes (33): Zm00023ab006190, Zm00023ab025630, Zm00023ab050220, Zm00023ab058380, Zm00023ab065420, Zm00023ab118700, Zm00023ab130940, Zm00023ab140730, Zm00023ab151450, Zm00023ab163380, Zm00023ab177810, Zm00023ab231000, Zm00023ab298470, Zm00023ab332780, Zm00023ab358280, Zm00023ab361990, Zm00023ab369780, Zm00023ab407100, Zm00023ab106120, Zm00023ab118000, Zm00023ab155360, Zm00023ab170350, Zm00023ab227010, Zm00023ab300920, Zm00023ab101020, Zm00023ab102990, Zm00023ab156760, Zm00023ab207270, Zm00023ab214750, Zm00023ab237370, Zm00023ab381610, Zm00023ab154970, Zm00023ab154810
